Organism: Pisum sativum
Source: MapMan bin assignment (PLAZA 5.0)

Genes assigned to this bin (2):
- Psat5g162640
- Psat7g242960

MapMan bin: Cellular respiration > oxidative phosphorylation > alternative NAD(P)H dehydrogenase activities > mitochondrial uncoupling protein (PUMP)
Identifier: 2.4.2.3
Parent bin: Cellular respiration > oxidative phosphorylation > alternative NAD(P)H dehydrogenase activities
